L-threonine biosynthesis in Leishmania donovani

Class: Amino-acid biosynthesis. Proteins placed by automatic annotation (unreviewed entries).

Sub-pathway: L-threonine from L-aspartate
Step 3 of 5: homoserine dehydrogenase (EC 1.1.1.3). Genes: LdCL_070007700 (A0A3S7WPS1)
  L-homoserine + NADP(+) = L-aspartate 4-semialdehyde + NADPH + H(+) [RHEA:15761]
